# Histidine metabolism - Ctenopharyngodon idella (grass carp)
KEGG pathway cide00340
Organism: Ctenopharyngodon idella (grass carp) (Eukaryotes > Animals > Fishes > Cypriniformes)
Genes are placed on KEGG's reference pathway by orthology. The organism may not use every step.
Class: Metabolism > Amino acid metabolism

[Histidine degradation, histidine => N-formiminoglutamate => glutamate (module M00045, complete in this genome)]
1. L-Histidine => Urocanate. L-Histidine <=> Urocanate + Ammonia (R01168, EC 4.3.1.3). Catalysed by histidine ammonia-lyase: hal (127507421).
2. Urocanate => 4-Imidazolone-5-propanoate. 4-Imidazolone-5-propanoate <=> Urocanate + H2O (R02914, EC 4.2.1.49). Catalysed by urocanate hydratase: uroc1 (127514966).
3. 4-Imidazolone-5-propanoate => N-Formimino-L-glutamate. 4-Imidazolone-5-propanoate + H2O <=> N-Formimino-L-glutamate (R02288, EC 3.5.2.7). Catalysed by imidazolonepropionase: amdhd1 (127515369).
4. N-Formimino-L-glutamate => N-Formyl-L-glutamate. Reaction R02286. No gene is listed for this step.
5. N-Formyl-L-glutamate => L-Glutamate. Reaction R00525. No gene is listed for this step.
Alternative to steps 4-5: N-Formimino-L-glutamate <=> L-Glutamate. 5-Formiminotetrahydrofolate + L-Glutamate <=> Tetrahydrofolate + N-Formimino-L-glutamate (R02287, EC 2.1.2.5). Catalysed by glutamate formiminotransferase / formiminotetrahydrofolate cyclodeaminase: ftcd (127521049).

[Further reactions]
Imidazole-4-acetaldehyde => Imidazole-4-acetate. Imidazole-4-acetaldehyde + NAD+ + H2O <=> Imidazole-4-acetate + NADH + H+ (R04065, EC 1.2.1.3). Catalysed by aldehyde dehydrogenase (NAD+): aldh16a1 (127509212), aldh3a2a (127495878), aldh3a1 (127496133), aldh3a2b (127503156), 127513243; aldehyde dehydrogenase family 9 member A1: aldh9a1b (127501951), aldh9a1a.1 (127517564); aldehyde dehydrogenase family 7 member A1: aldh7a1 (127520570).
N-Formyl-L-aspartate => L-Aspartate. N-Formyl-L-aspartate + H2O <=> Formate + L-Aspartate (R00526, EC 3.5.1.15). Catalysed by aspartoacylase: aspa (127512681).
Carnosine => L-Histidine. Carnosine + H2O <=> beta-Alanine + L-Histidine (R01166, EC 3.4.13.18). Catalysed by cytosolic nonspecific dipeptidase: cndp2 (127501285).
L-Histidine => Histamine. L-Histidine <=> Histamine + CO2 (R01167, EC 4.1.1.22). Catalysed by histidine decarboxylase: hdc (127499768).
Histamine => N-Methylhistamine. S-Adenosyl-L-methionine + Histamine <=> S-Adenosyl-L-homocysteine + N-Methylhistamine (R02155, EC 2.1.1.8). Catalysed by histamine N-methyltransferase: hnmt (127518446).
N-Methylhistamine => Methylimidazole acetaldehyde. N-Methylhistamine + H2O + Oxygen <=> Methylimidazole acetaldehyde + Ammonia + Hydrogen peroxide (R04674, EC 1.4.3.4). Catalysed by monoamine oxidase: maoa (127518883), si:ch211-127i16.2 (127520383).
Methylimidazole acetaldehyde => Methylimidazoleacetic acid. Methylimidazole acetaldehyde + NAD+ + H2O <=> Methylimidazoleacetic acid + NADH + H+ (R04996, EC 1.2.1.5). Catalysed by aldehyde dehydrogenase (NAD(P)+): aldh3b1 (127509335), aldh3b4 (127512769).
Carnosine => beta-Alanyl-N(pi)-methyl-L-histidine. S-Adenosyl-L-methionine + Carnosine <=> S-Adenosyl-L-homocysteine + beta-Alanyl-N(pi)-methyl-L-histidine (R02144, EC 2.1.1.22). Catalysed by carnosine N-methyltransferase: carnmt1 (127512596).

[Compounds on the reference map, across all species]
L-Glutamate; 2-Oxoglutarate; L-Aspartate; 5-Phospho-alpha-D-ribose 1-diphosphate; L-Histidine; Carnosine; Histamine; N-Formimino-L-glutamate; Urocanate; L-Histidinol; N-Formyl-L-aspartate; N-Formyl-L-glutamate; L-Histidinol phosphate; N(pi)-Methyl-L-histidine; beta-Alanyl-N(pi)-methyl-L-histidine; 3-(Imidazol-4-yl)-2-oxopropyl phosphate; L-Histidinal; 1-(5-Phospho-D-ribosyl)-ATP; Phosphoribosyl-AMP; Imidazole-4-acetate; Imidazol-5-yl-pyruvate; N-Formimino-L-aspartate; 4-Imidazolone-5-propanoate; 1-(5-Phosphoribosyl)imidazole-4-acetate; D-erythro-1-(Imidazol-4-yl)glycerol 3-phosphate; 1-(5'-Phosphoribosyl)-5-amino-4-imidazolecarboxamide; 5-(5-Phospho-D-ribosylaminoformimino)-1-(5-phosphoribosyl)-imidazole-4-carboxamide; N-(5'-Phospho-D-1'-ribulosylformimino)-5-amino-1-(5''-phospho-D-ribosyl)-4-imidazolecarboxamide; N-Methylhistamine; Imidazole-4-acetaldehyde; (1-Ribosylimidazole)-4-acetate; 4-Imidazolone-5-acetate; 4-(beta-Acetylaminoethyl)imidazole; Hydantoin-5-propionate; Imidazole lactate; Ergothioneine; Thiourocanic acid; 4-Oxoglutaramate; Hercynine; Methylimidazole acetaldehyde; Methylimidazoleacetic acid; N-Carbamyl-L-glutamate; Isoglutamine; Formylisoglutamine; Dihydrourocanate; S-(Hercyn-2-yl)-L-cysteine S-oxide; gamma-L-Glutamyl-S-(hercyn-2-yl)-L-cysteine S-oxide

[Modules complete in this genome]
Histidine degradation, histidine => N-formiminoglutamate => glutamate (M00045)

[Related pathways]
Pentose phosphate pathway; Purine metabolism; Alanine, aspartate and glutamate metabolism
